GDP-L-fucose biosynthesis via de novo pathway in Streptacidiphilus pinicola

Class: Nucleotide-sugar biosynthesis. Proteins placed by automatic annotation (unreviewed entries).

Sub-pathway: GDP-L-fucose from GDP-alpha-D-mannose
Step 2 of 2: GDP-L-fucose synthase (EC 1.1.1.271). Genes: fcl (DN069_09540, A0A2X0IKV4)
  GDP-beta-L-fucose + NADP(+) = GDP-4-dehydro-alpha-D-rhamnose + NADPH + H(+) [RHEA:18885]
